Organism: Mus musculus

Inferred computationally, by protein orthology, from the curated human pathway; names of forms and residue numbers follow that pathway's proteins.

Steps (the source gives no order):

1. PTPRD binds IL1RAPL1
Inputs: IL1RAPL1,(IL1RAPL2) + PTPRD
Outputs: PTPRD:IL1RAPL1,(IL1RAPL2)
Location: plasma membrane
Where:
  IL1RAPL1,(IL1RAPL2) = any of Il1rapl2, Il1rapl1
  PTPRD:IL1RAPL1,(IL1RAPL2) = complex of IL1RAPL1,(IL1RAPL2), PTPRD
Evidence (PubMed): 10471494, 21926414, 23785489, 21940441, 18801879

2. PTPRS binds NTRK3
Inputs: NTRK3 + PTPRS
Outputs: PTPRS:NTRK3
Location: plasma membrane
Where:
  PTPRS:NTRK3 = complex of NTRK3, PTPRS
Evidence (PubMed): 21262467, 25385546

3. PRTPRF, PTPRS, PTPRD bind LRRC4B
Inputs: PTPRF, PTPRS, PTPRD + LRRC4B
Outputs: LRRC4B:PTPRF,PTPRS,PTPRD
Location: plasma membrane
Where:
  PTPRF, PTPRS, PTPRD = any of PTPRF, PTPRD, PTPRS
  LRRC4B:PTPRF,PTPRS,PTPRD = complex of PTPRF, PTPRS, PTPRD, LRRC4B
Evidence (PubMed): 19252495, 20139422

4. PTPRF, PTPRS, PTPRD bind Liprins
Inputs: PTPRF, PTPRS, PTPRD [plasma membrane] + Liprins [cytosol]
Outputs: LAR,PTPRS,PTPRD:Liprins [plasma membrane]
Where:
  Liprins = any of Beta-liprins, Alpha-liprins
  Beta-liprins = any of Ppfibp1, Ppfibp2
  Alpha-liprins = any of PPFIA1, PPFIA2, PPFIA3, PPFIA4
  LAR,PTPRS,PTPRD:Liprins = complex of PTPRF, PTPRS, PTPRD, Liprins
Evidence (PubMed): 7796809, 17959628, 9624153, 15750591

5. PTPRD binds IL1RAP-1
Inputs: IL1RAP-1 + PTPRD
Outputs: PTPRD:IL1RAP-1
Location: plasma membrane
Where:
  PTPRD:IL1RAP-1 = complex of IL1RAP-1, PTPRD
Evidence (PubMed): 25908590, 12606705, 22357843

6. PTPRD binds SLITRK1-6
Inputs: SLITRK1-6 + PTPRD
Outputs: SLITRK1-6:PTPRD
Location: plasma membrane
Where:
  SLITRK1-6 = any of Slitrk1, Slitrk2, Slitrk3, Slitrk4, Slitrk5, Slitrk6
  SLITRK1-6:PTPRD = complex of SLITRK1-6, PTPRD
Evidence (PubMed): 23345436, 14550773, 17003809, 20479760, 19285470, 16224024, 22286174

Members (20): Il1rap, Il1rapl1, Il1rapl2, Lrrc4b, Ntrk3, Ppfia1, Ppfia2, Ppfia3, Ppfia4, Ppfibp1, Ppfibp2, Ptprd, Ptprf, Ptprs, Slitrk1, Slitrk2, Slitrk3, Slitrk4, Slitrk5, Slitrk6

Name of the pathway: Receptor-type tyrosine-protein phosphatases
Reactome R-MMU-388844

Part of: Protein-protein interactions at synapses

Evidence (PubMed): 23835198, 21262467, 23345436, 17959628, 25908590, 9624153, 21940441, 22286174, 22357843, 15750591